# Exopolysaccharide biosynthesis - Sphingomonas changnyeongensis
KEGG pathway schy00543
Organism: Sphingomonas changnyeongensis (Prokaryotes > Bacteria > Alphaproteobacteria > Sphingomonas)
Projected from a reference pathway through KEGG orthologs, so not all of it need apply to this organism.
Class: Metabolism > Glycan biosynthesis and metabolism

[Genes]
GVO57_09160: serine acetyltransferase [K00640; EC 2.3.1.30]
